Organism: Solanum tuberosum
Source: MapMan bin assignment (Mercator4 v7, UniTato)

Genes assigned to this bin (3):
- Soltu.DM.01G013890
- Soltu.DM.03G026080
- Soltu.DM.11G020700

MapMan bin: Protein translocation > endoplasmic reticulum > Sec co-translocation system > Signal Recognition Particle (SRP) receptor complex > component *(SR-beta)
Identifier: 23.3.1.2.2
Parent bin: Protein translocation > endoplasmic reticulum > Sec co-translocation system > Signal Recognition Particle (SRP) receptor complex
